Organism: Tropilaelaps mercedesae. Proteins placed by automatic annotation (unreviewed entries).

Other members. Genes: BIW11_09911 (A0A1V9XIG9), BIW11_02580 (A0A1V9Y0I6)

Pathway: L-lysine degradation via saccharopine pathway (amino-acid degradation) in Tropilaelaps mercedesae.
